# Predicted complex AHI1-DOCK5
Organism: Homo sapiens
Complex Portal accession: CPX-12728

Components:
1. AHI1 (Jouberin, UniProt Q8N157)
2. DOCK5 (Dedicator of cytokinesis protein 5, UniProt Q9H7D0)

hu.MAP: huMAP3_05265.1
Evidence: machine learning method evidence used in automatic assertion (ECO:0008004)